Organism: Saitoella complicata NRRL Y-17804. Proteins placed by automatic annotation (unreviewed entries).

Sub-pathway: (R)-lactate from methylglyoxal
Step 1 of 2: lactoylglutathione lyase (EC 4.4.1.5). Genes: G7K_1724-t1 (A0A0E9NCF6)
  (R)-S-lactoylglutathione = methylglyoxal + glutathione [RHEA:19069]
Step 2 of 2: hydroxyacylglutathione hydrolase (EC 3.1.2.6). Genes: G7K_0032-t1 (A0A0E9N7T0)
  an S-(2-hydroxyacyl)glutathione + H2O = a 2-hydroxy carboxylate + glutathione + H(+) [RHEA:21864]

Pathway: methylglyoxal degradation (secondary metabolite metabolism) in Saitoella complicata NRRL Y-17804.
